One subsystem of Path2Models BMID000000140759, a genome-scale metabolic model of Drosophila virilis: 19 reactions and 26 genes.
The model assigns no subsystems; reactions are grouped by the KEGG pathway of their KEGG reaction, so a group may be only a fragment of its pathway. Arrows are two-way because the pipeline did not curate directions.

reaction | equation | compartment | EC | gene rule | PMID
D-fructose-1,6-bisphosphate D-glyceraldehyde-3-phosphate-lyase (glycerone-phosphate-forming) | D-fructofuranose 1,6-bisphosphate(4-) <=> D-glyceraldehyde 3-phosphate + glycerone phosphate | intracellular | 4.1.2.13 | LOC6630016 or Ald2 | -
D-glyceraldehyde-3-phosphate aldose-ketose-isomerase | glycerone phosphate <=> D-glyceraldehyde 3-phosphate | intracellular | 5.3.1.1 | Tpi | -
D-Fructose 1-phosphate D-glyceraldehyde-3-phosphate-lyase | D-glyceraldehyde + glycerone phosphate <=> D-fructofuranose 1-phosphate(2-) | intracellular | 4.1.2.13 | LOC6630016 or Ald2 | -
ATP:D-fructose 1-phosphotransferase | H(+) + ADP + D-fructofuranose 1-phosphate(2-) <=> beta-D-fructofuranose + ATP | intracellular | 2.7.1.3 | LOC6624417 or LOC6624220 or LOC6624385 or LOC6623884 | -
D-Glucitol:NAD+ 2-oxidoreductase | H(+) + NADH(2-) + beta-D-fructofuranose <=> D-glucitol + NAD(+) | intracellular | 1.1.1.12, 1.1.1.14, 1.1.1.15, 1.1.1.9 | Dvir_GJ15399 or LOC6630127 | -
D-Glucitol:NADP+ 1-oxidoreductase | H(+) + NADPH + alpha-D-glucose <=> D-glucitol + NADP(+) | intracellular | 1.1.1.21 | LOC6623736 or Akr1B or LOC6636923 or LOC6624903 | -
GDP-L-fucose:NADP+ 4-oxidoreductase (3,5-epimerizing) | H(+) + GDP-4-dehydro-6-deoxy-alpha-D-mannose(2-) + NADPH <=> GDP-beta-L-fucose(2-) + NADP(+) | intracellular | 1.1.1.271 | Gmer | -
ATP:D-fructose 6-phosphotransferase | H(+) + ADP + beta-D-fructofuranose 6-phosphate(2-) <=> beta-D-fructofuranose + ATP | intracellular | 2.7.1.1, 2.7.1.4 | Hex-C or Hex-A or Hex-t1 or LOC6630262 | -
Protein-N(pai)-phosphohistidine:sugar N(pai)-phosphotransferase | 2 H(+) + Protein histidine + D-fructofuranose 1-phosphate(2-) <=> beta-D-fructofuranose + Protein N(pi)-phospho-L-histidine | intracellular | 2.7.1.69 | LOC6624417 or LOC6624220 or LOC6624385 or LOC6623884 | -
Protein-N(pai)-phosphohistidine:sugar N(pai)-phosphotransferase | 2 H(+) + D-mannopyranose 6-phosphate(2-) + Protein histidine <=> D-mannopyranose + Protein N(pi)-phospho-L-histidine | intracellular | 2.7.1.69 | Hex-C or Hex-A or Hex-t1 or LOC6630262 | -
ATP:D-mannose 6-phosphotransferase | H(+) + D-mannopyranose 6-phosphate(2-) + ADP <=> D-mannopyranose + ATP | intracellular | 2.7.1.1, 2.7.1.7 | Hex-C or Hex-A or Hex-t1 or LOC6630262 | -
ATP:D-fructose-6-phosphate 1-phosphotransferase | H(+) + D-fructofuranose 1,6-bisphosphate(4-) + ADP <=> ATP + beta-D-fructofuranose 6-phosphate(2-) | intracellular | 2.7.1.11 | Pfk or fbp | -
D-Fructose-1,6-bisphosphate 1-phosphohydrolase | H2O + D-fructofuranose 1,6-bisphosphate(4-) <=> beta-D-fructofuranose 6-phosphate(2-) + phosphate | intracellular | 3.1.3.11 | fbp or Pfk | -
beta-D-fructose-2,6-bisphosphate 2-phosphohydrolase | H2O + beta-D-fructofuranose 2,6-bisphosphate(4-) <=> beta-D-fructofuranose 6-phosphate(2-) + phosphate | intracellular | 3.1.3.25, 3.1.3.46 | Pfrx | -
D-mannose-6-phosphate aldose-ketose-isomerase | beta-D-fructofuranose 6-phosphate(2-) <=> D-mannopyranose 6-phosphate(2-) | intracellular | 5.3.1.8 | Mpi | -
D-mannose 6-phosphate 1,6-phosphomutase | alpha-D-mannose 1-phosphate(2-) <=> D-mannopyranose 6-phosphate(2-) | intracellular | 5.4.2.8 | LOC6622465 | -
GDP-mannose 4,6-hydro-lyase (GDP-4-dehydro-6-deoxy-D-mannose-forming) | H2O + GDP-4-dehydro-6-deoxy-alpha-D-mannose(2-) <=> GDP-alpha-D-mannose | intracellular | 4.2.1.47 | Gmd | -
GTP:alpha-D-mannose-1-phosphate guanylyltransferase | H(+) + GTP + alpha-D-mannose 1-phosphate(2-) <=> diphosphate(3-) + GDP-alpha-D-mannose | intracellular | 2.7.7.13 | Gmppb or Gmppa | -
GDP:D-mannose-1-phosphate guanylyltransferase | H(+) + GDP-alpha-D-mannose + phosphate <=> H(+) + GDP(2-) + alpha-D-mannose 1-phosphate(2-) | intracellular | 2.7.7.22 | Gmppb or Gmppa | -

Subsystem: Fructose and mannose metabolism